MapMan bin: Photosynthesis > photophosphorylation > photosystem II > photosynthetic acclimation > acclimation factor activities > light-responsive regulatory protein (SEP)
Species: Panicum hallii
Database: MapMan bin assignment (PLAZA 5.0)
Identifier: 1.1.1.5.5.3
Parent bin: Photosynthesis > photophosphorylation > photosystem II > photosynthetic acclimation > acclimation factor activities

Genes assigned to this bin (5):
- Pahal.1G302700
- Pahal.7G308800
- Pahal.8G236600
- Pahal.9G295300
- Pahal.9G508700
